Gut microbiome atlas model msp_0954: Tryptophan metabolism
Organism: unclassified Sutterellaceae (metagenomic species pangenome msp_0954)
4 reactions.
The model file names no subsystems; reactions are grouped by the subsystem or pathway that their identifiers have in BiGG, VMH, KEGG or MetaCyc, so a group may be only a fragment of its pathway.

1. 2-Oxoadipate:lipoamde 2-oxidoreductase(decarboxylating and (rxn01418), EC 1.2.4.2, 1.8.1.4, 2.3.1.61
   NAD + CoA + 2-Oxoadipate => NADH + CO2 + Glutaryl-CoA  (cytosol)

2. Indole-3-acetaldehyde:NAD+ oxidoreductase (rxn01937), EC 1.2.1.3
   H2O + NAD + Indoleacetaldehyde => NADH + 2 H+ + Indoleacetate  (cytosol)

3. 3-Indoleacetonitrile aminohydrolase (rxn02219), EC 3.5.5.1
   2 H2O + 3-Indoleacetonitrile <=> NH3 + Indoleacetate  (cytosol)

4. 5-Hydroxyindoleacetaldehyde:NAD+ oxidoreductase (rxn03354), EC 1.2.1.3
   H2O + NAD + 5-Hydroxyindoleacetaldehyde => NADH + 2 H+ + 5-Hydroxyindoleacetate  (cytosol)